One subsystem of EMBL GEMs Microbacterium hydrocarbonoxydans SA35, a genome-scale metabolic model of Microbacterium hydrocarbonoxydans SA35: 20 reactions and 22 genes.
The model file names no subsystems; reactions are grouped by the subsystem or pathway that their identifiers have in BiGG, VMH, KEGG or MetaCyc, so a group may be only a fragment of its pathway.

- L-Aspartate + GTP + IMP → N6-(1,2-Dicarboxyethyl)-AMP + GDP + 2 H+ + Phosphate in the cytosol. Adenylosuccinate synthase (EC 6.3.4.4), encoded by WP_045256705.1.
- N6-(1,2-Dicarboxyethyl)-AMP ⇌ AMP + Fumarate in the cytosol. Adenylsuccinate lyase (EC 4.3.2.2), encoded by WP_045257272.1.
- (S)-2-[5-Amino-1-(5-phospho-D-ribosyl)imidazole-4-carboxamido]succinate ⇌ 5-Amino-1-(5-Phospho-D-ribosyl)imidazole-4-carboxamide + Fumarate in the cytosol. Adenylosuccinate lyase (EC 4.3.2.2), encoded by WP_045257272.1.
- 10-Formyltetrahydrofolate + 5-Amino-1-(5-Phospho-D-ribosyl)imidazole-4-carboxamide ⇌ 5-Formamido-1-(5-phospho-D-ribosyl)imidazole-4-carboxamide + 5,6,7,8-Tetrahydrofolate in the cytosol. Phosphoribosylaminoimidazolecarboxamide formyltransferase (EC 2.1.2.3), encoded by WP_045257994.1.
- H2O + IMP ⇌ 5-Formamido-1-(5-phospho-D-ribosyl)imidazole-4-carboxamide in the cytosol. IMP cyclohydrolase (EC 3.5.4.10), encoded by WP_045257994.1.
- 10-Formyltetrahydrofolate + N1-(5-Phospho-D-ribosyl)glycinamide ⇌ N2-Formyl-N1-(5-phospho-D-ribosyl)glycinamide + H+ + 5,6,7,8-Tetrahydrofolate in the cytosol. Phosphoribosylglycinamide formyltransferase (EC 2.1.2.2), encoded by WP_045257993.1.
- ATP + N2-Formyl-N1-(5-phospho-D-ribosyl)glycinamide + L-Glutamine + H2O → ADP + 2-(Formamido)-N1-(5-phospho-D-ribosyl)acetamidine + L-Glutamate + H+ + Phosphate in the cytosol. Phosphoribosylformylglycinamidine synthase (EC 6.3.5.3), encoded by WP_045256885.1 and WP_045256994.1.
- ATP + 2-(Formamido)-N1-(5-phospho-D-ribosyl)acetamidine → ADP + 5-amino-1-(5-phospho-D-ribosyl)imidazole + 2 H+ + Phosphate in the cytosol. Phosphoribosylaminoimidazole synthase (EC 6.3.3.1), encoded by WP_045256915.1.
- L-Aspartate + Carbamoyl phosphate → N-Carbamoyl-L-aspartate + H+ + Phosphate in the cytosol. Aspartate carbamoyltransferase (EC 2.1.3.2), encoded by WP_045258538.1.
- (S)-Dihydroorotate + H2O ⇌ N-Carbamoyl-L-aspartate + H+ in the cytosol. Dihydroorotase (EC 3.5.2.3), encoded by WP_045258539.1.
- ATP + L-Glutamine + H2O + UTP → ADP + CTP + L-Glutamate + 2 H+ + Phosphate in the cytosol. CTP synthase (glutamine) (EC 6.3.4.2), encoded by WP_045258182.1.
- (S)-Dihydroorotate + Ubiquinone-8 → Orotate + Ubiquinol-8 in the cytosol. Dihydoorotic acid dehydrogenase (quinone8), encoded by WP_045258258.1.
- Orotidine 5'-phosphate + Diphosphate ⇌ Orotate + 5-Phospho-alpha-D-ribose 1-diphosphate in the cytosol. Orotate phosphoribosyltransferase (EC 2.4.2.10), encoded by WP_045257087.1.
- L-Glutamine + H2O + 5-Phospho-alpha-D-ribose 1-diphosphate → L-Glutamate + Diphosphate + 5-Phospho-beta-D-ribosylamine in the cytosol. Glutamine phosphoribosyldiphosphate amidotransferase (EC 2.4.2.14), encoded by WP_045256091.1 or WP_045256916.1.
- ATP + Glycine + 5-Phospho-beta-D-ribosylamine ⇌ ADP + N1-(5-Phospho-D-ribosyl)glycinamide + H+ + Phosphate in the cytosol. Phosphoribosylglycinamide synthase (EC 6.3.4.13), encoded by WP_045256910.1.
- (S)-Dihydroorotate + Menaquinone 8 → Menaquinol 8 + Orotate in the cytosol. Dihydroorotic acid (menaquinone-8), encoded by WP_045258258.1.
- H2O + IMP + Nicotinamide adenine dinucleotide → H+ + Nicotinamide adenine dinucleotide - reduced + Xanthosine 5'-phosphate in the cytosol. IMP dehydrogenase (EC 1.1.1.205), encoded by WP_045256322.1 or WP_045257955.1 or (WP_045257952.1 and WP_045257955.1 and WP_045258928.1).
- ATP + L-Glutamine + H2O + Xanthosine 5'-phosphate → AMP + L-Glutamate + GMP + 2 H+ + Diphosphate in the cytosol. GMP synthase (EC 6.3.5.2), encoded by WP_045257973.1.
- H+ + Orotidine 5'-phosphate → CO2 + UMP in the cytosol. Orotidine-5'-phosphate decarboxylase (EC 4.1.1.23), encoded by WP_045258542.1.
- 5-amino-1-(5-phospho-D-ribosyl)imidazole-4-carboxylate + L-Aspartate + ATP → (S)-2-[5-Amino-1-(5-phospho-D-ribosyl)imidazole-4-carboxamido]succinate + ADP + H+ + Phosphate in the cytosol. Phosphoribosylaminoimidazolesuccinocarboxamide synthase (EC 6.3.2.6), encoded by WP_045256904.1.

Genes: WP_045257272.1, WP_045256705.1, WP_045257994.1, WP_045258538.1, WP_045258182.1, WP_045258258.1, WP_045258539.1, WP_045257993.1, WP_045256091.1, WP_045256916.1, WP_045257973.1, WP_045256322.1, WP_045257955.1, WP_045257952.1, WP_045258928.1, WP_045258542.1, WP_045257087.1, WP_045256910.1, WP_045256915.1, WP_045256904.1, WP_045256885.1, WP_045256994.1

Subsystem: Purine and Pyrimidine Biosynthesis